# Protein translocation > nucleus > nucleocytoplasmic transport > nuclear pore complex (NPC) > cytoplasmic filaments

Organism: Trochodendron aralioides
Source: MapMan bin assignment (PLAZA 5.0)

Protein translocation > nucleus > nucleocytoplasmic transport > nuclear pore complex (NPC) > cytoplasmic filaments > nucleoporin (NUP214) (1):
TAR623G0338

Protein translocation > nucleus > nucleocytoplasmic transport > nuclear pore complex (NPC) > cytoplasmic filaments > nucleoporin (CG1) (1):
- TAR626G0209

Identifier: 23.5.1.1.7
Parent bin: Protein translocation > nucleus > nucleocytoplasmic transport > nuclear pore complex (NPC)
Child terms with annotated genes: Protein translocation > nucleus > nucleocytoplasmic transport > nuclear pore complex (NPC) > cytoplasmic filaments > nucleoporin (NUP214) (1); Protein translocation > nucleus > nucleocytoplasmic transport > nuclear pore complex (NPC) > cytoplasmic filaments > nucleoporin (CG1) (1)
